Organism: Peptoniphilus duerdenii ATCC BAA-1640. Proteins placed by automatic annotation (unreviewed entries).

Sub-pathway: D-glyceraldehyde 3-phosphate and beta-D-fructose 6-phosphate from D-ribose 5-phosphate and D-xylulose 5-phosphate (non-oxidative stage)
Step 2 of 3: transaldolase (EC 2.2.1.2). Genes: tal (HMPREF9225_1480, E0NMU1)
  D-sedoheptulose 7-phosphate + D-glyceraldehyde 3-phosphate = D-erythrose 4-phosphate + beta-D-fructose 6-phosphate [RHEA:17053]

Pathway: pentose phosphate pathway (carbohydrate degradation) in Peptoniphilus duerdenii ATCC BAA-1640.
